2-deoxy-D-ribose 1-phosphate degradation in Liquorilactobacillus vini DSM 20605

Class: Carbohydrate degradation. Proteins placed by automatic annotation (unreviewed entries).

Sub-pathway: D-glyceraldehyde 3-phosphate and acetaldehyde from 2-deoxy-alpha-D-ribose 1-phosphate
Step 2 of 2: deoxyribose-phosphate aldolase (EC 4.1.2.4). Genes: deoC (FD21_GL000556, A0A0R2CL83)
  2-deoxy-D-ribose 5-phosphate = D-glyceraldehyde 3-phosphate + acetaldehyde [RHEA:12821]
